# Sulfur relay system - Streptomyces atratus
KEGG pathway sata04122
Organism: Streptomyces atratus (Prokaryotes > Bacteria > Actinomycetota > Streptomyces)
Derived from the reference map by orthology, which does not show that the pathway is active here.
Only part of this genome's gene assignments is listed here.
Class: Genetic Information Processing > Folding, sorting and degradation

Interactions and regulation (reference wiring, genes placed by orthology)
  Key: -> activation, -| inhibition, => induced expression, =| repressed expression, --- binding, -+- dissociation, ..> indirect effect, -/- lost interaction, ... state change.
  C5746_11785 [iscS]/C5746_29115 [iscS] -> C5746_09695 [TST]/C5746_22410 [TST]/C5746_31125 [TST]
  C5746_11785 [iscS]/C5746_29115 [iscS] -> C5746_27420 [moeZR]

Genes
  C5746_29125: tRNA 2-thiouridine(34) synthase MnmA [K00566; EC 2.8.1.13]
  C5746_09695: sulfurtransferase [K01011; EC 2.8.1.1, 2.8.1.2]
  C5746_22410: sulfurtransferase [K01011; EC 2.8.1.1, 2.8.1.2]
  C5746_31125: sulfurtransferase [K01011; EC 2.8.1.1, 2.8.1.2]
  thiS (C5746_11560): sulfur carrier protein [K03154]
  C5746_27545: molybdopterin biosynthesis protein MoeE [K03635; EC 2.8.1.12]
  moaC (C5746_17510): cyclic pyranopterin monophosphate synthase MoaC [K03637; EC 4.6.1.17]
  C5746_09950: GTP 3',8-cyclase MoaA [K03639; EC 4.1.99.22]
  C5746_11785: cysteine desulfurase [K04487; EC 2.8.1.7]
  C5746_29115: cysteine desulfurase NifS [K04487; EC 2.8.1.7]
  C5746_15795: peptidase [K21140; EC 3.13.1.6]
  C5746_27420: adenylyltransferase/sulfurtransferase MoeZ [K21147; EC 2.7.7.80, 2.7.7.-, 2.8.1.11, 2.8.1.-]
  cysM (C5746_15780): cysteine synthase B [K21148; EC 2.5.1.113]
